# Cysteine and methionine metabolism - Pseudomonas sp. StFLB209
KEGG pathway pses00270
Organism: Pseudomonas sp. StFLB209 (Prokaryotes > Bacteria > other Gammaproteobacteria > Pseudomonas)
Projected from a reference pathway through KEGG orthologs, so not all of it need apply to this organism.
Class: Metabolism > Amino acid metabolism

Cysteine and methionine are sulfur-containing amino acids. Cysteine is synthesized from serine through different pathways in different organism groups. In bacteria and plants, cysteine is converted from serine (via acetylserine) by transfer of hydrogen sulfide. In animals, methionine-derived homocysteine is used as sulfur source and its condensation product with serine (cystathionine) is converted to cysteine. Cysteine is metabolized to pyruvate in multiple routes. Methionine is an essential amino acid, which animals cannot synthesize. In bacteria and plants, methionine is synthesized from aspartate. S-Adenosylmethionine (SAM), synthesized from methionine and ATP, is a methyl group donor in many important transfer reactions including DNA methylation for regulation of gene expression. SAM may also be used to regenerate methionine in the methionine salvage pathway.

## Cysteine biosynthesis, serine => cysteine (module M00021, complete in this genome)
1) L-Serine <=> O-Acetyl-L-serine. L-Serine + Acetyl-CoA <=> O-Acetyl-L-serine + CoA (R00586, EC 2.3.1.30). Catalysed by serine O-acetyltransferase: PSCI_0569, PSCI_2090.
2) O-Acetyl-L-serine + Hydrogen sulfide => L-Cysteine. O-Acetyl-L-serine + Hydrogen sulfide <=> L-Cysteine + Acetate (R00897, EC 2.5.1.47). Catalysed by cysteine synthase: PSCI_3312.

## Methionine biosynthesis, aspartate => homoserine => methionine (module M00017, partly present)
1) L-Aspartate => 4-Phospho-L-aspartate. ATP + L-Aspartate <=> ADP + 4-Phospho-L-aspartate (R00480, EC 2.7.2.4). Catalysed by aspartate kinase: PSCI_0156.
2) 4-Phospho-L-aspartate => L-Aspartate 4-semialdehyde. L-Aspartate 4-semialdehyde + Orthophosphate + NADP+ <=> 4-Phospho-L-aspartate + NADPH + H+ (R02291, EC 1.2.1.11). Catalysed by aspartate-semialdehyde dehydrogenase: PSCI_3814.
3) L-Aspartate 4-semialdehyde <=> L-Homoserine. L-Homoserine + NAD+ <=> L-Aspartate 4-semialdehyde + NADH + H+ (R01773, EC 1.1.1.3). Catalysed by homoserine dehydrogenase: PSCI_0093. Alternatively: L-Homoserine + NADP+ <=> L-Aspartate 4-semialdehyde + NADPH + H+ (R01775, EC 1.1.1.3). Catalysed by homoserine dehydrogenase: PSCI_0093.
4) L-Homoserine <=> O-Succinyl-L-homoserine. Succinyl-CoA + L-Homoserine <=> CoA + O-Succinyl-L-homoserine (R01777, EC 2.3.1.46). Catalysed by homoserine O-acetyltransferase/O-succinyltransferase: metX (PSCI_2001).
5) O-Succinyl-L-homoserine => L-Cystathionine. Reaction R03260. No gene is listed for this step.
6) From the product of step 3: L-Homoserine => O-Phospho-L-homoserine. Reaction R01771. No gene is listed for this step.
7) O-Phospho-L-homoserine => L-Cystathionine. Reaction R13363. No gene is listed for this step.
8) L-Cystathionine => L-Homocysteine. L-Cystathionine + H2O <=> L-Homocysteine + Ammonia + Pyruvate (R01286, EC 4.4.1.13). Catalysed by cysteine-S-conjugate beta-lyase: PSCI_1127.
9) L-Homocysteine => L-Methionine. 5-Methyltetrahydrofolate + L-Homocysteine <=> Tetrahydrofolate + L-Methionine (R00946, EC 2.1.1.13). Catalysed by 5-methyltetrahydrofolate--homocysteine methyltransferase: metH (PSCI_4329). Alternatively: 5-Methyltetrahydropteroyltri-L-glutamate + L-Homocysteine <=> Tetrahydropteroyltri-L-glutamate + L-Methionine (R04405, EC 2.1.1.14). Catalysed by 5-methyltetrahydropteroyltriglutamate--homocysteine methyltransferase: PSCI_4762, PSCI_5218.

## Methionine degradation (module M00035, partly present)
1) L-Methionine => S-Adenosyl-L-methionine. Orthophosphate + Diphosphate + S-Adenosyl-L-methionine <=> ATP + L-Methionine + H2O (R00177, EC 2.5.1.6). Catalysed by S-adenosylmethionine synthetase: PSCI_2127.
2) S-Adenosyl-L-methionine => S-Adenosyl-L-homocysteine. S-Adenosyl-L-methionine + DNA cytosine <=> S-Adenosyl-L-homocysteine + 5-Methylcytosine in DNA (R04858, EC 2.1.1.37). Catalysed by DNA (cytosine-5)-methyltransferase 1: PSCI_0453.
3) S-Adenosyl-L-homocysteine => L-Homocysteine. S-Adenosyl-L-homocysteine + H2O <=> Adenosine + L-Homocysteine (R00192, EC 3.13.2.1). Catalysed by adenosylhomocysteinase: PSCI_2105.
4) L-Serine + L-Homocysteine => L-Cystathionine. Reaction R01290. No gene is listed for this step.

## Further reactions
  5'-Methylthioadenosine => S-Methyl-5-thio-D-ribose 1-phosphate. 5'-Methylthioadenosine + Orthophosphate <=> Adenine + S-Methyl-5-thio-D-ribose 1-phosphate (R01402, EC 2.4.2.28). Catalysed by purine-nucleoside/S-methyl-5'-thioadenosine phosphorylase / adenosine deaminase: PSCI_1003.
  S-Methyl-5-thio-D-ribose 1-phosphate <=> S-Methyl-5-thio-D-ribulose 1-phosphate (R04420, EC 5.3.1.23). Catalysed by methylthioribose-1-phosphate isomerase: mtnA (PSCI_0349).
  1,2-Dihydroxy-5-(methylthio)pent-1-en-3-one => 4-Methylthio-2-oxobutanoic acid. 1,2-Dihydroxy-5-(methylthio)pent-1-en-3-one + Oxygen <=> 4-Methylthio-2-oxobutanoic acid + Formate (R07364, EC 1.13.11.54). Catalysed by 1,2-dihydroxy-3-keto-5-methylthiopentene dioxygenase: PSCI_3698.
  4-Methylthio-2-oxobutanoic acid => L-Methionine. 4-Methylthio-2-oxobutanoic acid + L-Glutamate <=> L-Methionine + 2-Oxoglutarate (R07396, EC 2.6.1.57). Catalysed by aromatic-amino-acid transaminase: PSCI_1339, PSCI_3803.
  5'-Methylthioadenosine => 5'-S-Methyl-5'-thioinosine. 5'-Methylthioadenosine + H2O <=> 5'-S-Methyl-5'-thioinosine + Ammonia (R09660, EC 3.5.4.31). Catalysed by 5-methylthioadenosine/S-adenosylhomocysteine deaminase: PSCI_0350.
  S-Adenosyl-L-methionine => N-Acyl-L-homoserine lactone + 5'-Methylthioadenosine. Acyl-[acyl-carrier protein] + S-Adenosyl-L-methionine <=> Acyl-carrier protein + 5'-Methylthioadenosine + N-Acyl-L-homoserine lactone (R08940, EC 2.3.1.184). Catalysed by acyl homoserine lactone synthase: ppuI (PSCI_0294).
  1,2-Dihydroxy-5-(methylthio)pent-1-en-3-one => 3-(Methylthio)propanoate. 1,2-Dihydroxy-5-(methylthio)pent-1-en-3-one + Oxygen <=> 3-(Methylthio)propanoate + Formate + CO (R07363, EC 1.13.11.53). Catalysed by 1,2-dihydroxy-3-keto-5-methylthiopentene dioxygenase: PSCI_3698.
  S-Inosyl-L-homocysteine => S-Adenosyl-L-homocysteine. S-Adenosyl-L-homocysteine + H2O <=> S-Inosyl-L-homocysteine + Ammonia (R00193, EC 3.5.4.28). Catalysed by 5-methylthioadenosine/S-adenosylhomocysteine deaminase: PSCI_0350.
  L-Homoserine => O-Acetyl-L-homoserine. Acetyl-CoA + L-Homoserine <=> CoA + O-Acetyl-L-homoserine (R01776, EC 2.3.1.31). Catalysed by homoserine O-acetyltransferase/O-succinyltransferase: metX.
  2-Oxobutanoate <=> (S)-2-Aminobutanoate. (S)-2-Aminobutanoate + 2-Oxoglutarate <=> 2-Oxobutanoate + L-Glutamate (R10991, EC 2.6.1.42). Catalysed by branched-chain amino acid aminotransferase: PSCI_0641.
  (S)-2-Aminobutanoate => gamma-L-Glutamyl-L-2-aminobutyrate. ATP + L-Glutamate + (S)-2-Aminobutanoate <=> ADP + Orthophosphate + gamma-L-Glutamyl-L-2-aminobutyrate (R10993, EC 6.3.2.2). Catalysed by glutamate---cysteine ligase: PSCI_1426.
  gamma-L-Glutamyl-L-2-aminobutyrate => Ophthalmate. ATP + gamma-L-Glutamyl-L-2-aminobutyrate + Glycine <=> ADP + Orthophosphate + Ophthalmate (R10994, EC 6.3.2.3). Catalysed by glutathione synthase: PSCI_2014.
  O-Succinyl-L-homoserine => L-Homocysteine. O-Succinyl-L-homoserine + Hydrogen sulfide <=> L-Homocysteine + Succinate (R01288, EC 2.5.1.-). Catalysed by O-succinylhomoserine sulfhydrylase: PSCI_5572.
  L-Cysteine <=> Pyruvate. L-Cysteine + H2O <=> Hydrogen sulfide + Pyruvate + Ammonia (R00782, EC 4.4.1.13). Catalysed by cysteine-S-conjugate beta-lyase: PSCI_1127.
  3-Sulfino-L-alanine => 3-Sulfinylpyruvate. 3-Sulfino-L-alanine + 2-Oxoglutarate <=> 3-Sulfinylpyruvate + L-Glutamate (R02619, EC 2.6.1.1). Catalysed by aspartate aminotransferase: PSCI_0119, PSCI_4456, aata3 (PSCI_4985).
  Mercaptopyruvate => Pyruvate. Mercaptopyruvate + Thioredoxin <=> Hydrogen sulfide + Pyruvate + Thioredoxin disulfide (R03105, EC 2.8.1.2). Catalysed by thiosulfate/3-mercaptopyruvate sulfurtransferase: PSCI_2176, PSCI_2350.
  L-Cysteine <=> Mercaptopyruvate. L-Cysteine + 2-Oxoglutarate <=> Mercaptopyruvate + Glutamate (R00896, EC 2.6.1.1). Catalysed by aspartate aminotransferase: PSCI_0119, PSCI_4456, aata3.
  L-Cysteate <=> 3-Sulfopyruvate. L-Cysteate + 2-Oxoglutarate <=> 3-Sulfopyruvate + L-Glutamate (R02433, EC 2.6.1.1). Catalysed by aspartate aminotransferase: PSCI_0119, PSCI_4456, aata3.
  D-Cysteine => Pyruvate. D-Cysteine + H2O <=> Hydrogen sulfide + Ammonia + Pyruvate (R01874, EC 4.4.1.15). Catalysed by D-cysteine desulfhydrase: PSCI_2089.
  L-Cystine => Thiocysteine. L-Cystine + H2O <=> Pyruvate + Ammonia + Thiocysteine (R02408, EC 4.4.1.13). Catalysed by cysteine-S-conjugate beta-lyase: PSCI_1127.
  L-Serine => Dehydroalanine. L-Serine <=> Dehydroalanine + H2O (R00590, EC 4.3.1.17). Catalysed by L-serine dehydratase: PSCI_0143, PSCI_2300.
  O-Phospho-L-serine <=> 3-Phosphonooxypyruvate. O-Phospho-L-serine + 2-Oxoglutarate <=> 3-Phosphonooxypyruvate + L-Glutamate (R04173, EC 2.6.1.52). Catalysed by phosphoserine aminotransferase: serC (PSCI_0347).
  3-Phosphonooxypyruvate <=> 3-Phospho-D-glycerate. 3-Phospho-D-glycerate + NAD+ <=> 3-Phosphonooxypyruvate + NADH + H+ (R01513, EC 1.1.1.95). Catalysed by D-3-phosphoglycerate dehydrogenase / 2-oxoglutarate reductase: serA2 (PSCI_1784), PSCI_1964, PSCI_4467, PSCI_5122.
  O-Phospho-L-serine => L-Cysteine. O-Phospho-L-serine + Hydrogen sulfide <=> L-Cysteine + Orthophosphate (R07274, EC 2.5.1.47). Catalysed by cysteine synthase: PSCI_3312.
  1-Aminocyclopropane-1-carboxylate => 2-Oxobutanoate. 1-Aminocyclopropane-1-carboxylate + H2O <=> 2-Oxobutanoate + Ammonia (R00997, EC 3.5.99.7). Catalysed by 1-aminocyclopropane-1-carboxylate deaminase: PSCI_3966.
  O-Acetyl-L-serine => S-Sulfo-L-cysteine. O-Acetyl-L-serine + Thiosulfate <=> S-Sulfo-L-cysteine + Acetate (R03132, EC 2.5.1.144). Catalysed by S-sulfo-L-cysteine synthase (O-acetyl-L-serine-dependent): cysM (PSCI_0398).
  L-Methionine S-oxide => L-Methionine. L-Methionine + Thioredoxin disulfide + H2O <=> L-Methionine S-oxide + Thioredoxin (R02025, EC 1.8.4.14). Catalysed by L-methionine (R)-S-oxide reductase: PSCI_0313.

## Compounds on the reference map, across all species
S-Adenosyl-L-methionine; S-Adenosyl-L-homocysteine; Pyruvate; L-Alanine; L-Aspartate; Glutathione; Sulfate; L-Serine; L-Methionine; Sulfite; L-Cysteine; 2-Oxobutanoate; L-Homocysteine; 5'-Methylthioadenosine; 3-Phospho-D-glycerate; L-Homoserine; Hydrogen sulfide; Methanethiol; L-Aspartate 4-semialdehyde; L-Cystine; L-Cysteate; 3-Sulfino-L-alanine; D-Cysteine; Mercaptopyruvate; O-Acetyl-L-serine; O-Phospho-L-serine; O-Acetyl-L-homoserine; O-Phospho-L-homoserine; O-Succinyl-L-homoserine; S-Adenosylmethioninamine; 4-Methylthio-2-oxobutanoic acid; 1-Aminocyclopropane-1-carboxylate; L-Homocystine; Thiocysteine; Dehydroalanine; L-Cystathionine; (S)-2-Aminobutanoate; L-Methionine S-oxide; 4-Phospho-L-aspartate; 5-Methylthio-D-ribose; N-Formylmethionine; 3-Phosphonooxypyruvate; S-Inosyl-L-homocysteine; S-Ribosyl-L-homocysteine; S-Methyl-5-thio-D-ribose 1-phosphate; S-Methyl-5-thio-D-ribulose 1-phosphate; Nicotianamine; Aminoacyl-L-methionine; S-Glutathionyl-L-cysteine; 3-Sulfinylpyruvate; 3-Sulfopyruvate; 3-Mercaptolactate; S-Sulfo-L-cysteine; Ethylene; 3-(Methylthio)propanoate; Sulfur dioxide; 1-Deoxy-D-xylulose 5-phosphate; HSO3-; (S)-3-Sulfolactate; (2R)-3-Sulfolactate; 1,2-Dihydroxy-5-(methylthio)pent-1-en-3-one; 2,3-Diketo-5-methylthiopentyl-1-phosphate; 2-Hydroxy-3-keto-5-methylthiopentenyl-1-phosphate; N-Acyl-L-homoserine lactone; 5'-S-Methyl-5'-thioinosine; gamma-L-Glutamyl-L-2-aminobutyrate; Ophthalmate; S-Methyl-1-thio-D-xylulose 5-phosphate

## Modules complete in this genome
  Cysteine biosynthesis, serine => cysteine (M00021)

## Related pathways
  Glycolysis / Gluconeogenesis; Alanine, aspartate and glutamate metabolism; Glycine, serine and threonine metabolism; Valine, leucine and isoleucine biosynthesis; Taurine and hypotaurine metabolism; Glutathione metabolism; Pyruvate metabolism; Propanoate metabolism; Pantothenate and CoA biosynthesis; Terpenoid backbone biosynthesis; Sulfur metabolism
